Organism: Brevibacillus brevis NBRC 100599, genome GCF_000010165.1 (Bacilli); 38 of 67 orthologous groups of one pathway present.

- DusA, tRNA-dihydrouridine synthase (COG0042; EC 1.3.1.91): BBR47_RS01115 (WP_012683950.1, 342 aa)
- MiaA, tRNA A37 N6-isopentenylltransferase MiaA (COG0324; EC 2.5.1.75): BBR47_RS16935 (WP_015891653.1, 319 aa)
- MiaB, tRNA A37 methylthiotransferase MiaB (COG0621; EC 2.8.4.3): BBR47_RS10460 (WP_012685744.1, 452 aa), BBR47_RS16985 (WP_015891664.1, 503 aa), BBR47_RS17085 (WP_015891682.1, 448 aa)
- TsaB, tRNA A37 threonylcarbamoyladenosine modification protein TsaB (COG1214): BBR47_RS02845 (WP_012684256.1, 240 aa)
- TsaC, tRNA A37 threonylcarbamoyladenosine synthetase subunit TsaC/SUA5/YrdC (COG0009; EC 2.7.7.87): BBR47_RS27370 (WP_015893643.1, 359 aa)
- TsaD, tRNA A37 threonylcarbamoyltransferase TsaD (COG0533; EC 2.3.1.234): BBR47_RS02855 (WP_012684258.1, 360 aa), BBR47_RS11955 (WP_012686031.1, 320 aa)
- TsaE, tRNA A37 threonylcarbamoyladenosine biosynthesis protein TsaE (COG0802): BBR47_RS02840 (WP_041749765.1, 156 aa)
- TcdA, tRNA A37 threonylcarbamoyladenosine dehydratase (COG1179): BBR47_RS09745 (WP_012685606.1, 251 aa)
- TrmB, tRNA G46 N7-methylase TrmB (COG0220; EC 2.1.1.33): BBR47_RS21500 (WP_015892525.1, 214 aa), BBR47_RS25115 (WP_015893252.1, 254 aa)
- TrmD, tRNA G37 N-methylase TrmD (COG0336; EC 2.1.1.228): BBR47_RS18110 (WP_015891887.1, 243 aa)
- MnmA, tRNA U34 2-thiouridine synthase MnmA/TrmU, contains the PP-loop ATPase domain (COG0482; EC 2.8.1.13): BBR47_RS15855 (WP_015891432.1, 370 aa)
- MnmE, tRNA U34 5-carboxymethylaminomethyl modifying GTPase MnmE/TrmE (COG0486): BBR47_RS29655 (WP_015894099.1, 458 aa)
- MnmG, tRNA U34 5-carboxymethylaminomethyl modifying enzyme MnmG/GidA (COG0445): BBR47_RS29650 (WP_015894098.1, 632 aa)
- PcnB, tRNA nucleotidyltransferase/poly(A) polymerase (COG0617; EC 2.7.7.72): BBR47_RS12770 (WP_012686183.1, 407 aa)
- QueA, S-adenosylmethionine:tRNA-ribosyltransferase-isomerase (queuine synthetase) (COG0809; EC 2.4.99.17): BBR47_RS09650 (WP_012685586.1, 342 aa)
- QueC, 7-cyano-7-deazaguanine synthase (queuosine biosynthesis) (COG0603; EC 6.3.4.20): BBR47_RS22975 (WP_026134122.1, 222 aa)
- QueD, 6-pyruvoyl-tetrahydropterin synthase (COG0720; EC 4.1.2.50): BBR47_RS22980 (WP_015892823.1, 162 aa)
- QueE, 7-carboxy-7-deazaguanine synthase NrdG/QueE (COG0602; EC:4.3.99.3): BBR47_RS22985 (WP_015892824.1, 239 aa)
- QueFC, NADPH-dependent 7-cyano-7-deazaguanine reductase QueF, C-terminal domain (COG0780; EC 1.7.1.13): BBR47_RS22990 (WP_007729714.1, 165 aa)
- QueG, Epoxyqueuosine reductase QueG (queuosine biosynthesis) (COG1600; EC 1.17.99.6): BBR47_RS05755 (WP_012684803.1, 383 aa)
- SpoU, tRNA G18 (ribose-2'-O)-methylase SpoU (COG0566; EC 2.1.1.34): BBR47_RS01240 (WP_012683967.1, 251 aa), BBR47_RS08525 (WP_012685361.1, 271 aa)
- TadA, tRNA(Arg) A34 adenosine deaminase TadA (COG0590; EC 3.5.4.33): BBR47_RS00370 (WP_012683825.1, 160 aa), BBR47_RS03135 (WP_012684290.1, 156 aa), BBR47_RS22580 (WP_015892747.1, 150 aa)
- RluF, tRNA(Tyr)-35 pseudouridylate synthase RluF (COG1187): BBR47_RS00375 (WP_012683826.1, 239 aa), BBR47_RS04595 (WP_012684587.1, 228 aa), BBR47_RS12325 (WP_012686101.1, 249 aa)
- Tgt, Queuine/archaeosine tRNA-ribosyltransferase (COG0343; EC 2.4.2.29): BBR47_RS09655 (WP_012685587.1, 376 aa)
- TilS, tRNA(Ile)-lysidine synthase TilS/MesJ or tRNA-C32 2-thiocytidine synthase TtcA (COG0037; EC 6.3.4.19;EC 2.8.1.-): BBR47_RS00765 (WP_012683891.1, 475 aa)
- Trm4, tRNA-C34 or C48 C5-methylase Trm4/Trm9 (COG0144; EC:2.1.1.229;EC 2.1.1.-): BBR47_RS17015 (WP_015891670.1, 186 aa), BBR47_RS18690 (WP_015891993.1, 448 aa), BBR47_RS21855 (WP_015892596.1, 470 aa)
- TrmA, tRNA/tmRNA/rRNA uracil-C5-methylase, TrmA/RlmC/RlmD family (COG2265; EC 2.1.1.35;EC 2.1.1.189;EC 2.1.1.190): BBR47_RS03920 (WP_012684449.1, 485 aa), BBR47_RS05285 (WP_012684724.1, 460 aa)
- TrmFO, Folate-dependent tRNA-U54 methylase TrmFO/GidA (COG1206; EC 2.1.1.74): BBR47_RS17525 (WP_015891766.1, 437 aa)
- CmoB, tRNA-U34 carboxymethyltransferase CmoB (COG0500; EC 2.5.1.-): BBR47_RS26635 (WP_015893547.1, 228 aa)
- CmoM, tRNA-U34 5-carboxymethoxyuridine methylase CmoM (COG2227; EC:2.1.1.-): BBR47_RS09035 (WP_012685462.1, 282 aa), BBR47_RS12990 (WP_012686226.1, 247 aa), BBR47_RS13905 (WP_015891033.1, 421 aa), BBR47_RS19935 (WP_015892236.1, 2002 aa), BBR47_RS28265 (WP_173362212.1, 206 aa), BBR47_RS28755 (WP_231850533.1, 163 aa), BBR47_RS28865 (WP_015893943.1, 300 aa)
- TapT, tRNA-U47 aminocarboxypropyltransferase TapT (COG1187; EC:2.5.1.25): BBR47_RS00375 (WP_012683826.1, 239 aa), BBR47_RS04595 (WP_012684587.1, 228 aa), BBR47_RS12325 (WP_012686101.1, 249 aa)
- TrmK, tRNA-A22 N1-methylase (COG2384; EC 2.1.1.217): BBR47_RS10665 (WP_012685786.1, 244 aa)
- TrmL, tRNA(Leu) C34 or U34 (ribose-2'-O)-methylase TrmL, contains SPOUT domain (COG0219; EC 2.1.1.207): BBR47_RS05775 (WP_012684807.1, 156 aa)
- TrmN6, tRNA1(Val) A37 N6-methylase TrmN6 (COG4123; EC 2.1.1.223): BBR47_RS00560 (WP_007719904.1, 255 aa)
- TrmR, tRNA 5-hydroxyU34 O-methylase TrmR/YrrM (COG4122; EC 2.1.1.-): BBR47_RS09825 (WP_012685621.1, 211 aa), BBR47_RS15920 (WP_197535045.1, 225 aa)
- Trm14, tRNA-G6 N2-methylase Trm14 (COG0116; EC 2.1.1.256): BBR47_RS27660 (WP_015893700.1, 385 aa)
- TruA, tRNA-U38,U39,U40 pseudouridine synthase TruA (COG0101; EC 5.4.99.12): BBR47_RS01510 (WP_012684004.1, 244 aa)
- TruB, tRNA-U55 pseudouridine synthase TruB (COG0130; EC 5.4.99.25): BBR47_RS17225 (WP_015891710.1, 308 aa)
Not found in this genome: MiaE (COG4445), Bud32 (COG3642), Pcc1 (COG2892), Trm11 (COG1041), MnmC (COG4121), CCA1 (COG1746), Cgi121 (COG1617), Gcd14 (COG2519), Pus10 (COG1258), SEN2 (COG1676), SelU (COG2603), Tan1 (COG1818), Thg1 (COG4021), TiaS (COG1571), TmcA (COG1444), TmcAL (COG1323), Trl1 (COG5324), Trm5 (COG2520), Trm7 (COG0293), TrmJ (COG0565), Dcm (COG0270), TrmO (COG1720), TrmY (COG1901), Trm1 (COG1867), Trm10 (COG2419), TruD (COG0585), Tyw1 (COG0731), Tyw3 (COG1590),  (COG2117)

Pathway or system: tRNA modification.
